A KEGG organism pathway
Organism: Pantoea alhagi (Prokaryotes > Bacteria > Enterobacteria > Pantoea)
Derived from the reference map by orthology, which does not show that the pathway is active here.

## Reactions
  Malonyl-CoA + Acyl-carrier protein => Malonyl-[acyl-carrier protein]. Malonyl-CoA + Acyl-carrier protein <=> CoA + Malonyl-[acyl-carrier protein] (R01626, EC 2.3.1.39). Catalysed by [acyl-carrier-protein] S-malonyltransferase: B1H58_19775.
  Apo-[acyl-carrier protein] => Acyl-carrier protein. CoA + Apo-[acyl-carrier protein] <=> Adenosine 3',5'-bisphosphate + Acyl-carrier protein (R01625, EC 2.7.8.7). Catalysed by holo-[acyl-carrier protein] synthase: acpS (B1H58_12335).

## Other genes on the map
  B1H58_19765: acyl carrier protein [K02078]
  B1H58_07115: acyl carrier protein [K02078]
  B1H58_07120: acyl carrier protein [K02078]

This pathway is Mycolic acid biosynthesis - Pantoea alhagi.
KEGG pathway palh00074
Class: Metabolism > Lipid metabolism

Mycolic acids are alpha-alkyl, beta-hydroxy long-chain fatty acids, which are essential components of the cell walls of mycobacteria and related bacteria such as Nocardia and Rhodococcus. The structures of mycolic acids are composed of a meromycolic chain and an alpha-branch. Functional groups and carbon chain lengths vary depending on the genus, species and strain levels of bacteria. Corynebacteria also synthesize mycolic acids, called corynomycolic acids, which are shorter and less modified than mycobacterial mycolic acids. In mycobacteria, the biosynthetic pathway starts with de novo synthesis and elongation of fatty acids by FAS I and FAS II, respectively. FAS II products undergo further elongation, desaturation and modification to produce meromycolic acids, while carboxylation of very-long-chain acyl-CoA further elongated by FAS I yields carboxyacyl-CoA (alpha-branch). Mycolic beta-ketoester formed by condensation of the activated meromycolic chain and the carboxylated acyl chain, upon reduction, leads to the mature mycolate, TMM (trehalose monomycolate). Mycolyltransferase (Ag85) then catalyzes the transfer of a mycolate from TMM to the cell wall arabinogalactan and to other TMMs to form mAGP and TDM (trehalose dimycolate), respectively.
